One subsystem of EMBL GEMs Mycobacterium chubuense NBB4, a genome-scale metabolic model of Mycobacterium chubuense NBB4: 21 reactions and 27 genes.
The model file names no subsystems; reactions are grouped by the subsystem or pathway that their identifiers have in BiGG, VMH, KEGG or MetaCyc, so a group may be only a fragment of its pathway.

1. Adenylosuccinate synthase, EC 6.3.4.4
   L-Aspartate + GTP + IMP → N6-(1,2-Dicarboxyethyl)-AMP + GDP + 2 H+ + Phosphate  (cytosol)
   Genes: WP_014813757.1

2. Adenylsuccinate lyase, EC 4.3.2.2
   N6-(1,2-Dicarboxyethyl)-AMP ⇌ AMP + Fumarate  (cytosol)
   Genes: WP_014805809.1 or WP_014817678.1

3. Adenylosuccinate lyase, EC 4.3.2.2
   (S)-2-[5-Amino-1-(5-phospho-D-ribosyl)imidazole-4-carboxamido]succinate ⇌ 5-Amino-1-(5-Phospho-D-ribosyl)imidazole-4-carboxamide + Fumarate  (cytosol)
   Genes: WP_014805809.1 or WP_014817678.1

4. Phosphoribosylaminoimidazolecarboxamide formyltransferase, EC 2.1.2.3
   10-Formyltetrahydrofolate + 5-Amino-1-(5-Phospho-D-ribosyl)imidazole-4-carboxamide ⇌ 5-Formamido-1-(5-phospho-D-ribosyl)imidazole-4-carboxamide + 5,6,7,8-Tetrahydrofolate  (cytosol)
   Genes: WP_014817436.1

5. IMP cyclohydrolase, EC 3.5.4.10
   H2O + IMP ⇌ 5-Formamido-1-(5-phospho-D-ribosyl)imidazole-4-carboxamide  (cytosol)
   Genes: WP_014817436.1

6. Phosphoribosylglycinamide formyltransferase, EC 2.1.2.2
   10-Formyltetrahydrofolate + N1-(5-Phospho-D-ribosyl)glycinamide ⇌ N2-Formyl-N1-(5-phospho-D-ribosyl)glycinamide + H+ + 5,6,7,8-Tetrahydrofolate  (cytosol)
   Genes: WP_014817437.1 or WP_041781707.1

7. Phosphoribosylformylglycinamidine synthase, EC 6.3.5.3
   ATP + N2-Formyl-N1-(5-phospho-D-ribosyl)glycinamide + L-Glutamine + H2O → ADP + 2-(Formamido)-N1-(5-phospho-D-ribosyl)acetamidine + L-Glutamate + H+ + Phosphate  (cytosol)
   Genes: WP_014817659.1 and WP_014817664.1

8. Phosphoribosylaminoimidazole synthase, EC 6.3.3.1
   ATP + 2-(Formamido)-N1-(5-phospho-D-ribosyl)acetamidine → ADP + 5-amino-1-(5-phospho-D-ribosyl)imidazole + 2 H+ + Phosphate  (cytosol)
   Genes: WP_014817652.1

9. Aspartate carbamoyltransferase, EC 2.1.3.2
   L-Aspartate + Carbamoyl phosphate → N-Carbamoyl-L-aspartate + H+ + Phosphate  (cytosol)
   Genes: WP_014815649.1

10. Dihydroorotase, EC 3.5.2.3
   (S)-Dihydroorotate + H2O ⇌ N-Carbamoyl-L-aspartate + H+  (cytosol)
   Genes: WP_014815650.1

11. CTP synthase (glutamine), EC 6.3.4.2
   ATP + L-Glutamine + H2O + UTP → ADP + CTP + L-Glutamate + 2 H+ + Phosphate  (cytosol)
   Genes: WP_014815888.1

12. Dihydoorotic acid dehydrogenase (quinone8)
   (S)-Dihydroorotate + Ubiquinone-8 → Orotate + Ubiquinol-8  (cytosol)
   Genes: WP_014816366.1

13. Orotate phosphoribosyltransferase, EC 2.4.2.10
   Orotidine 5'-phosphate + Diphosphate ⇌ Orotate + 5-Phospho-alpha-D-ribose 1-diphosphate  (cytosol)
   Genes: WP_014818232.1

14. Glutamine phosphoribosyldiphosphate amidotransferase, EC 2.4.2.14
   L-Glutamine + H2O + 5-Phospho-alpha-D-ribose 1-diphosphate → L-Glutamate + Diphosphate + 5-Phospho-beta-D-ribosylamine  (cytosol)
   Genes: WP_014815782.1 or WP_014817654.1

15. Phosphoribosylglycinamide synthase, EC 6.3.4.13
   ATP + Glycine + 5-Phospho-beta-D-ribosylamine ⇌ ADP + N1-(5-Phospho-D-ribosyl)glycinamide + H+ + Phosphate  (cytosol)
   Genes: WP_041782246.1

16. Dihydroorotic acid (menaquinone-8)
   (S)-Dihydroorotate + Menaquinone 8 → Menaquinol 8 + Orotate  (cytosol)
   Genes: WP_014816366.1

17. IMP dehydrogenase, EC 1.1.1.205
   H2O + IMP + NAD+ → H+ + NADH + Xanthosine 5'-phosphate  (cytosol)
   Genes: WP_014805908.1 or WP_014816572.1 or WP_041782555.1 or (WP_014814405.1 and WP_014814406.1 and WP_014816028.1)

18. GMP synthase, EC 6.3.5.2
   ATP + Ammonium + Xanthosine 5'-phosphate → AMP + GMP + 2 H+ + Diphosphate  (cytosol)
   Genes: WP_014816376.1

19. GMP synthase, EC 6.3.5.2
   ATP + L-Glutamine + H2O + Xanthosine 5'-phosphate → AMP + L-Glutamate + GMP + 2 H+ + Diphosphate  (cytosol)
   Genes: WP_014816376.1 or WP_041781757.1

20. Orotidine-5'-phosphate decarboxylase, EC 4.1.1.23
   H+ + Orotidine 5'-phosphate → CO2 + UMP  (cytosol)
   Genes: WP_014815654.1

21. Phosphoribosylaminoimidazolesuccinocarboxamide synthase, EC 6.3.2.6
   5-amino-1-(5-phospho-D-ribosyl)imidazole-4-carboxylate + L-Aspartate + ATP → (S)-2-[5-Amino-1-(5-phospho-D-ribosyl)imidazole-4-carboxamido]succinate + ADP + H+ + Phosphate  (cytosol)
   Genes: WP_014817673.1

Genes: WP_014805809.1, WP_014817678.1, WP_014813757.1, WP_014817436.1, WP_014815649.1, WP_014815888.1, WP_014816366.1, WP_014815650.1, WP_014817437.1, WP_041781707.1, WP_014815782.1, WP_014817654.1, WP_014816376.1, WP_041781757.1, WP_014805908.1, WP_014816572.1, WP_041782555.1, WP_014814405.1, WP_014814406.1, WP_014816028.1, WP_014815654.1, WP_014818232.1, WP_041782246.1, WP_014817652.1, WP_014817673.1, WP_014817659.1, WP_014817664.1

Subsystem: Purine and Pyrimidine Biosynthesis